Organism: Carboxydocella thermautotrophica. Proteins placed by automatic annotation (unreviewed entries).

Member: coproporphyrinogen III oxidase (coproporphyrin-forming) (EC 1.3.3.15). Genes: CFE_0140 (A0A2R4MX18)
  coproporphyrinogen III + 3 O2 = coproporphyrin III + 3 H2O2 [RHEA:43436]
Member: coproporphyrin ferrochelatase (EC 4.99.1.9). Genes: cpfC (CFE_0139, A0A2R4MWX1)
  Fe-coproporphyrin III + 2 H(+) = coproporphyrin III + Fe(2+) [RHEA:49572]

Pathway: protoheme biosynthesis (porphyrin-containing compound metabolism) in Carboxydocella thermautotrophica.
